Putrescine biosynthesis via agmatine pathway in Pantoea latae

Class: Amine and polyamine biosynthesis. Proteins placed by automatic annotation (unreviewed entries).

Sub-pathway: putrescine from agmatine
Step 1 of 1: agmatinase (EC 3.5.3.11). Genes: speB (B2J69_17335, A0A1V9DCJ4)
  agmatine + H2O = urea + putrescine [RHEA:13929]
